Organism: Oryza brachyantha
Source: MapMan bin assignment (PLAZA 5.0)

Genes assigned to this bin (1):
- LOC102713877 (carbamoyl-phosphate synthase small chain, chloroplastic)

MapMan bin: Nucleotide metabolism > pyrimidines > de novo biosynthesis > carbamoyl phosphate synthetase heterodimer > small subunit
Identifier: 6.2.1.1.2
Parent bin: Nucleotide metabolism > pyrimidines > de novo biosynthesis > carbamoyl phosphate synthetase heterodimer
